Organism: Methylobacterium gnaphalii. Proteins placed by automatic annotation (unreviewed entries).

Sub-pathway: L-histidine from 5-phospho-alpha-D-ribose 1-diphosphate
Step 1 of 9: ATP phosphoribosyltransferase (EC 2.4.2.17). Genes: hisG (MGN01_37750, A0A512JPN8)
  1-(5-phospho-beta-D-ribosyl)-ATP + diphosphate = 5-phospho-alpha-D-ribose 1-diphosphate + ATP [RHEA:18473]
Step 2 of 9: phosphoribosyl-ATP diphosphatase (EC 3.6.1.31). Genes: hisE (MGN01_24010, A0A512JKS4)
  1-(5-phospho-beta-D-ribosyl)-ATP + H2O = 1-(5-phospho-beta-D-ribosyl)-5'-AMP + diphosphate + H(+) [RHEA:22828]
Step 3 of 9: phosphoribosyl-AMP cyclohydrolase (EC 3.5.4.19); phosphoribosyl-ATP diphosphatase (EC 3.6.1.31). Genes: hisI (MGN01_13520, A0A512JHR9)
  1-(5-phospho-beta-D-ribosyl)-5'-AMP + H2O = 1-(5-phospho-beta-D-ribosyl)-5-[(5-phospho-beta-D-ribosylamino)methylideneamino]imidazole-4-carboxamide [RHEA:20049]
  1-(5-phospho-beta-D-ribosyl)-ATP + H2O = 1-(5-phospho-beta-D-ribosyl)-5'-AMP + diphosphate + H(+) [RHEA:22828]
Step 4 of 9: 1-(5-phosphoribosyl)-5-[(5-phosphoribosylamino)methylideneamino]imidazole-4-carboxamide isomerase (EC 5.3.1.16). Genes: hisA (MGN01_24030, A0A512JKS0)
  1-(5-phospho-beta-D-ribosyl)-5-[(5-phospho-beta-D-ribosylamino)methylideneamino]imidazole-4-carboxamide = 5-[(5-phospho-1-deoxy-D-ribulos-1-ylimino)methylamino]-1-(5-phospho-beta-D-ribosyl)imidazole-4-carboxamide [RHEA:15469]
Step 5 of 9: imidazole glycerol-phosphate synthase (EC 4.3.2.10). Genes: hisF (MGN01_24020, A0A512JKS3)
  5-[(5-phospho-1-deoxy-D-ribulos-1-ylimino)methylamino]-1-(5-phospho-beta-D-ribosyl)imidazole-4-carboxamide + L-glutamine = D-erythro-1-(imidazol-4-yl)glycerol 3-phosphate + 5-amino-1-(5-phospho-beta-D-ribosyl)imidazole-4-carboxamide + L-glutamate + H(+) [RHEA:24793]
Step 5 of 9: imidazole glycerol-phosphate synthase (EC 4.3.2.10); glutaminase (EC 3.5.1.2). Genes: hisH (MGN01_24040, A0A512JKR8)
  5-[(5-phospho-1-deoxy-D-ribulos-1-ylimino)methylamino]-1-(5-phospho-beta-D-ribosyl)imidazole-4-carboxamide + L-glutamine = D-erythro-1-(imidazol-4-yl)glycerol 3-phosphate + 5-amino-1-(5-phospho-beta-D-ribosyl)imidazole-4-carboxamide + L-glutamate + H(+) [RHEA:24793]
  L-glutamine + H2O = L-glutamate + NH4(+) [RHEA:15889]
Step 6 of 9: imidazoleglycerol-phosphate dehydratase (EC 4.2.1.19). Genes: hisB (MGN01_24060, A0A512JKT4)
  D-erythro-1-(imidazol-4-yl)glycerol 3-phosphate = 3-(imidazol-4-yl)-2-oxopropyl phosphate + H2O [RHEA:11040]
Step 7 of 9: histidinol-phosphate transaminase (EC 2.6.1.9). Genes: hisC1 (MGN01_37830, A0A512JPR1)
  L-histidinol phosphate + 2-oxoglutarate = 3-(imidazol-4-yl)-2-oxopropyl phosphate + L-glutamate [RHEA:23744]
Step 8 of 9: histidinol-phosphatase (EC 3.1.3.15). Genes: MGN01_00570 (A0A512JE38)
  L-histidinol phosphate + H2O = L-histidinol + phosphate [RHEA:14465]
Step 9 of 9: histidinol dehydrogenase (EC 1.1.1.23). Genes: hisD (MGN01_44520, A0A512JRM3)
  L-histidinol + 2 NAD(+) + H2O = L-histidine + 2 NADH + 3 H(+) [RHEA:20641]

Pathway: L-histidine biosynthesis (amino-acid biosynthesis) in Methylobacterium gnaphalii.
